Sphingolipid metabolism - Petroclostridium sp. X23
KEGG pathway petr00600
Organism: Petroclostridium sp. X23 (Prokaryotes > Bacteria > Clostridia > Petroclostridium)
Projected from a reference pathway through KEGG orthologs, so not all of it need apply to this organism.
Class: Metabolism > Lipid metabolism

Reactions:
  GM4 => Galactosylceramide. Galactosylceramide + N-Acetylneuraminate <=> GM4 + H2O (R04018, EC 3.2.1.18). Catalysed by sialidase-1: QKW49_00080.
  GM3 => Lactosylceramide. Lactosylceramide + N-Acetylneuraminate <=> GM3 + H2O (R03491, EC 3.2.1.18). Catalysed by sialidase-1: QKW49_00080.
